Aeromonas_bestiarum_S6_bc6_testmultiplegenomes (TheMEMOLab/SalmonMicrobialGenomeAtlas_SMGA), a genome-scale metabolic model of Aeromonas bestiarum: subsystems with one or two reactions

Aminobenzoate degradation
1. 4-Nitrophenyl phosphate phosphohydrolase
   4-nitrophenyl phosphate(2-) + H2O => H+ + phosphate + 4-Hydroxynitrobenzene, p-Nitrophenol  (cytosol)
   Genes: Aeromonas_bestiarum_S6_bc6__testmultiplegenomes.RAST.CDS.628 or Aeromonas_bestiarum_S6_bc6__testmultiplegenomes.RAST.CDS.627

Tetrahydrobiopterin metabolism
1. GTP Cyclohydrolase I, EC 3.5.4.16
   GTP + H2O => 7,8-dihydroneopterin 3-triphosphate(4-) + Formate + H+  (cytosol)
   Genes: Aeromonas_bestiarum_S6_bc6__testmultiplegenomes.RAST.CDS.2048
2. Tetrahydrobiopterin-4A-Carbinolamine Dehydratase
   4a-hydroxytetrahydrobiopterin => 6,7-dihydrobiopterin + H2O  (cytosol)
   Genes: Aeromonas_bestiarum_S6_bc6__testmultiplegenomes.RAST.CDS.1496

Miscellaneous
1. Carboxylic Acid Dissociation
   CO2 + H2O <=> H+ + Bicarbonate  (cytosol)
   Genes: Aeromonas_bestiarum_S6_bc6__testmultiplegenomes.RAST.CDS.3947 or Aeromonas_bestiarum_S6_bc6__testmultiplegenomes.RAST.CDS.4558

Inorganic ion metabolism
1. Hg:NADP+ oxidoreductase
   Mercury + NADP+ <=> H+ + Hg2+ + NADPH  (cytosol)
   Genes: Aeromonas_bestiarum_S6_bc6__testmultiplegenomes.RAST.CDS.2143

Geraniol degradation
1. 3-hydroxy-3-(4-methylpent-3-en-1-yl)glutaryl-CoA acetate-lyase
   3-Hydroxy-3-(4-methylpent-3-en-1-yl)glutaryl-CoA <=> 7-Methyl-3-oxo-6-octenoyl-CoA + Acetate  (cytosol)
   Genes: Aeromonas_bestiarum_S6_bc6__testmultiplegenomes.RAST.CDS.1033

Biosynthesis of siderophore group nonribosomal peptides
1. isochorismatase, EC 3.3.2.1
   H2O + Isochorismate => 2,3-Dihydro-2,3-dihydroxybenzoate + Pyruvate  (cytosol)
   Genes: Aeromonas_bestiarum_S6_bc6__testmultiplegenomes.RAST.CDS.1120 or (Aeromonas_bestiarum_S6_bc6__testmultiplegenomes.RAST.CDS.751 or Aeromonas_bestiarum_S6_bc6__testmultiplegenomes.RAST.CDS.2652 or Aeromonas_bestiarum_S6_bc6__testmultiplegenomes.RAST.CDS.2539)

Benzoate degradation
1. 3-oxoadipate enol-lactone hydrolase, EC 3.1.1.24
   5-Oxo-4,5-dihydrofuran-2-acetate + H2O => 3-Oxoadipate + H+  (cytosol)
   Genes: Aeromonas_bestiarum_S6_bc6__testmultiplegenomes.RAST.CDS.1964 or Aeromonas_bestiarum_S6_bc6__testmultiplegenomes.RAST.CDS.2055

Histone phosphorylation
1. Protein-N(pai)-phosphohistidine:sugar N(pai)-phosphotransferase
   H+ + Protein N-pros-phosphohistidine + L-Sorbose <=> Protein histidine + L-Sorbose 1-phosphate  (cytosol)
   Genes: Aeromonas_bestiarum_S6_bc6__testmultiplegenomes.RAST.CDS.385
2. Protein-N(pai)-phosphohistidine:sugar N(pai)-phosphotransferase
   galactitol + Protein N-pros-phosphohistidine => Galactitol 1-phosphate + Protein histidine  (cytosol)
   Genes: Aeromonas_bestiarum_S6_bc6__testmultiplegenomes.RAST.CDS.3743 or Aeromonas_bestiarum_S6_bc6__testmultiplegenomes.RAST.CDS.3744

Others
1. NADPH protein-disulfide oxidoreductase
   NADP+ + Protein dithiol <=> H+ + NADPH + Protein disulfide  (cytosol)
   Genes: Aeromonas_bestiarum_S6_bc6__testmultiplegenomes.RAST.CDS.2836
2. Peptide-methionine thioredoxin-disulfide S-oxidoreductase
   H2O + Peptide-L-methionine + Oxidized thioredoxin <=> Peptide-L-methionine (R)-S-oxide + Reduced thioredoxin  (cytosol)
   Genes: Aeromonas_bestiarum_S6_bc6__testmultiplegenomes.RAST.CDS.4358

Lipoate metabolism
1. RE1944, EC 2.7.7.63, 6.3.1.20
   ATP + Lipoate <=> lipoyl-AMP(1-) + Diphosphate  (cytosol)
   Genes: Aeromonas_bestiarum_S6_bc6__testmultiplegenomes.RAST.CDS.453 or Aeromonas_bestiarum_S6_bc6__testmultiplegenomes.RAST.CDS.2388

Selenoamino acid metabolism
1. Selenomethionine Adenosyltransferase, EC 2.5.1.6
   ATP + H2O + selenomethionine => phosphate + Diphosphate + Se-Adenosylselenomethionine  (cytosol)
   Genes: Aeromonas_bestiarum_S6_bc6__testmultiplegenomes.RAST.CDS.2396
2. Selenophosphate Synthase, EC 2.7.9.3
   ATP + H2O + Selenide => AMP + phosphate + Selenophosphate  (cytosol)
   Genes: Aeromonas_bestiarum_S6_bc6__testmultiplegenomes.RAST.CDS.1310